Organism: Solanum lycopersicum
Source: MapMan bin assignment (MapMan store resource 539)

Genes assigned to this bin (16):
ht1 ht2 ht3 LOC101244982 LOC101251853 LOC101261261 LOC101264604 LOC101266251 LOC101267019 Solyc03g005140 Solyc03g005150 Solyc03g078600 Solyc03g093400 Solyc05g018230 STP11 STP18

MapMan bin: Solute transport > carrier-mediated transport > MFS superfamily > SP family > monosaccharide transporter (STP)
Identifier: 24.2.2.1.6
Parent bin: Solute transport > carrier-mediated transport > MFS superfamily > SP family
